A KEGG organism pathway
Organism: Ktedonobacteria bacterium brp13 (Prokaryotes > Bacteria > Chloroflexota > unclassified Ktedonobacteria)
Derived from the reference map by orthology, which does not show that the pathway is active here.

Reaction sequence 1 (genes listed for only part of it)
(1) Pyruvate => (R)-2-Methylmalate. Reaction R07399. No gene is listed for this step.
(2) (R)-2-Methylmalate <=> 2-Methylmaleate. (R)-2-Methylmalate <=> 2-Methylmaleate + H2O (R03896, EC 4.2.1.35). Catalysed by 3-isopropylmalate/(R)-2-methylmalate dehydratase large subunit: leuC (ccbrp13_53430); 3-isopropylmalate/(R)-2-methylmalate dehydratase small subunit: ccbrp13_35930, leuD (ccbrp13_53440).
(3) 2-Methylmaleate <=> D-erythro-3-Methylmalate. 2-Methylmaleate + H2O <=> D-erythro-3-Methylmalate (R03898, EC 4.2.1.35). Catalysed by 3-isopropylmalate/(R)-2-methylmalate dehydratase large subunit: leuC; 3-isopropylmalate/(R)-2-methylmalate dehydratase small subunit: ccbrp13_35930, leuD.
(4) D-erythro-3-Methylmalate <=> 2-Oxobutanoate. 2-Oxobutanoate + CO2 + NADH + H+ <=> D-erythro-3-Methylmalate + NAD+ (R00994, EC 1.1.1.85). Catalysed by 3-isopropylmalate dehydrogenase: ccbrp13_35920, leuB_2 (ccbrp13_59360).

Further reactions
- Pyruvate => (S)-2-Acetolactate. (S)-2-Acetolactate + CO2 <=> 2 Pyruvate (R00226, EC 2.2.1.6). Catalysed by acetolactate synthase I/II/III large subunit: aruI (ccbrp13_06280), ccbrp13_26760; acetolactate synthase I/III small subunit: ccbrp13_26750.
- Itaconate <=> Itaconyl-CoA. ATP + Itaconate + CoA <=> ADP + Orthophosphate + Itaconyl-CoA (R02404, EC 6.2.1.5). Catalysed by succinyl-CoA synthetase alpha subunit: ccbrp13_65210; succinyl-CoA synthetase beta subunit: sucC (ccbrp13_65220).

Compounds on the reference map, across all species
Pyruvate; Acetyl-CoA; L-Glutamate; 2-Oxoglutarate; Acetate; Glyoxylate; Propanoyl-CoA; 2-Oxobutanoate; cis-Aconitate; Itaconate; Itaconyl-CoA; 4-Methylene-L-glutamate; (R)-Acetoin; (3S)-Citramalyl-CoA; 4-Methylene-L-glutamine; Mesaconate; 2-Methylmaleate; trans-Aconitate; (R)-2-Methylmalate; (S)-2-Methylmalate; 2-Hydroxyglutarate; Propanoyl phosphate; L-threo-3-Methylaspartate; (S)-2-Acetolactate; L-erythro-3-Methylmalyl-CoA; 2-Methylfumaryl-CoA; L-threo-3-Methylmalate; Methyloxaloacetate; D-threo-3-Methylmalate; D-erythro-3-Methylmalate; Parapyruvate; 4-Hydroxy-4-methylglutamate; 4-Methylene-2-oxoglutarate; 4-Methyl-L-glutamate; 2-Hydroxyparaconate

Name of this pathway: C5-Branched dibasic acid metabolism - Ktedonobacteria bacterium brp13
KEGG pathway kbb00660
Class: Metabolism > Carbohydrate metabolism

Related pathways
- Glycolysis / Gluconeogenesis; Citrate cycle (TCA cycle); Alanine, aspartate and glutamate metabolism; Valine, leucine and isoleucine biosynthesis; Pyruvate metabolism; Propanoate metabolism; Nicotinate and nicotinamide metabolism
